One subsystem of Nitrospiraceae bacterium isolate NOB01 (Dengtongchu/Genome-metabolic-model), a genome-scale metabolic model of Nitrospiraceae bacterium: 4 reactions and 2 genes.
The model file names no subsystems; reactions are grouped by the subsystem or pathway that their identifiers have in BiGG, VMH, KEGG or MetaCyc, so a group may be only a fragment of its pathway.

1. 4 acetamidobutyrate deacetylase, EC 3.5.1.63
   4 Acetamidobutanoate + H2O -> 4-Aminobutanoate + Acetate  (cytosol)

2. Amidase, EC 3.5.1.4
   Acetamide + H2O -> Acetate + Ammonium  (cytosol)
   Genes: MEX5215472_1

3. Choline dehydrogenase, EC 1.1.1.1
   Choline + NAD+ -> Betaine aldehyde + H+ + NADH  (cytosol)
   Genes: MEX5212968_1

4. NH4OH dissociation
   H+ + Ammonium hydroxide <-> H2O + Ammonium  (cytosol)

Genes: MEX5215472_1, MEX5212968_1

Subsystem: Other Amino Acid Metabolism